A KEGG organism pathway
Organism: Flavobacterium ammoniigenes (Prokaryotes > Bacteria > Bacteroidota > Flavobacterium)
Genes are placed on KEGG's reference pathway by orthology. The organism may not use every step.

Reactions:
  L-Tyrosine <=> 3-(4-Hydroxyphenyl)pyruvate. L-Tyrosine + 2-Oxoglutarate <=> 3-(4-Hydroxyphenyl)pyruvate + L-Glutamate (R00734, EC 2.6.1.1, 2.6.1.9). Catalysed by aspartate aminotransferase: aspC1 (GENT5_01830), aspC2 (GENT5_19690); histidinol-phosphate aminotransferase: hisC (GENT5_16050).

The pathway described above: Tyrosine metabolism - Flavobacterium ammoniigenes
KEGG pathway fan00350
Class: Metabolism > Amino acid metabolism
